EMBL GEMs Oceanibaculum indicum P24: Valine, leucine and isoleucine degradation
Organism: Oceanibaculum indicum P24
4 reactions and 2 genes.
The model file names no subsystems; reactions are grouped by the subsystem or pathway that their identifiers have in BiGG, VMH, KEGG or MetaCyc, so a group may be only a fragment of its pathway.

1. 3-hydroxyacyl-CoA dehydratase (3-hydroxyisobutyryl-CoA) (mitochondria), EC 4.2.1.17
   H2O + 2-Methylprop-2-enoyl-CoA -> (S)-3-Hydroxyisobutyryl-CoA  (cytosol)

2. 2 Methylprop 2 enoyl CoA  2 Methylbut 2 enoyl CoA, EC 4.2.1.17
   H2O + Trans-2-Methylbut-2-enoyl-CoA <-> (S)-3-Hydroxy-2-methylbutyryl-CoA  (cytosol)
   Genes: WP_008942803.1

3. 3 hydroxyacyl CoA dehydrogenase  2 Methylacetoacetyl CoA, EC 1.1.1.35
   NAD+ + (S)-3-Hydroxy-2-methylbutyryl-CoA <-> H+ + NADH + 2-Methyl-3-acetoacetyl-CoA  (cytosol)

4. 2-Methylacetyl-CoA thiolase, EC 2.3.1.9
   CoA + 2-Methyl-3-acetoacetyl-CoA -> Acetyl-CoA + Propanoyl-CoA  (cytosol)
   Genes: WP_008943339.1